Pyrimidine degradation in Effusibacillus dendaii skT53

Genome GCF_015097055.1 (Bacilli); 7 of 7 orthologous groups present.

- SsuD, Pyrimidine monooxygenase RutA (COG2141; EC 1.14.99.46): skT53_RS03015 (WP_200759706.1, 345 aa), skT53_RS03020 (WP_226375409.1, 398 aa), skT53_RS03190 (WP_200759740.1, 384 aa), skT53_RS08580 (WP_200760663.1, 317 aa), skT53_RS16765 (WP_200758929.1, 417 aa), skT53_RS17950 (WP_226375278.1, 358 aa)
- PncA, Ureidoacrylate amidohydrolase (COG1335; EC 3.5.1.110): skT53_RS00765 (WP_200759324.1, 215 aa), skT53_RS05805 (WP_200760210.1, 157 aa), skT53_RS06355 (WP_200760273.1, 215 aa)
- RidA, Enamine deaminase RidA (COG0251; EC 3.5.99.10): skT53_RS12345 (WP_200757381.1, 126 aa)
- NfnB, Malonic semialdehyde reductase (COG0778; EC 1.1.1.298): skT53_RS01135 (WP_200759388.1, 165 aa), skT53_RS15645 (WP_200758733.1, 217 aa), skT53_RS16310 (WP_200758849.1, 178 aa)
- YdfG, 3-hydroxy acid dehydrogenase (COG4221; 1.1.1.298;EC 1.1.1.381): skT53_RS11435 (WP_200757009.1, 245 aa)
- RutF, NADH-flavin reductase (COG1853; EC 1.5.1.42): skT53_RS03200 (WP_200759742.1, 163 aa), skT53_RS04055 (WP_200759891.1, 204 aa)
- UraA, Xanthine/uracil permease (COG2233): skT53_RS05140 (WP_200760086.1, 407 aa), skT53_RS10545 (WP_200756710.1, 444 aa)
